Pathway: fatty acid elongation pathway
Species: Ictidomys tridecemlineatus
Database: Rat Genome Database Pathway Ontology annotations
Description: The C16 palmitate product of the fatty acid biosynthetic pathway can be esterifed to triacylglycerol or converted to longer chain saturated and unsaturated fatty acid molecules by elongases and desaturases, depending on the needs of the cell. The elongation pathway takes place in the endoplasmic reticulum or in the mitochondrion. Longer chain fatty acids are present in certain specialized tissues; for instance, myelin contains large amounts of C22 and C24 molecules.
Identifier: PW:0001136
Parent terms: is a fatty acid biosynthetic pathway
Evidence codes: ISO sequence orthology

Genes annotated directly: ISO from SMPDB (7):
- Ppt1 (palmitoyl-protein thioesterase 1)
- Echs1 (enoyl-CoA hydratase, short chain 1)
- Hadha (hydroxyacyl-CoA dehydrogenase trifunctional multienzyme complex subunit alpha)
- Mecr (mitochondrial trans-2-enoyl-CoA reductase)
- Acaa2 (acetyl-CoA acyltransferase 2)
- Hadhb (hydroxyacyl-CoA dehydrogenase trifunctional multienzyme complex subunit beta)
- Hsd17b10 (hydroxysteroid 17-beta dehydrogenase 10)
